A KEGG organism pathway
Organism: Nodularia sphaerocarpa (Prokaryotes > Bacteria > Cyanobacteriota > Nodularia)
Derived from the reference map by orthology, which does not show that the pathway is active here.

Genes
* BDGGKGIB_01009: hypothetical protein [K12340]
* ltxD_1 (BDGGKGIB_00839): Leukotoxin export protein LtxD [K11003]
* hlyD_3 (BDGGKGIB_01960): Hemolysin secretion protein D, chromosomal [K11003]
* hlyD_6 (BDGGKGIB_03509): Hemolysin secretion protein D, plasmid [K11003]
* hlyD_7 (BDGGKGIB_04166): Hemolysin secretion protein D, chromosomal [K11003]
* hlyB_1 (BDGGKGIB_00840): Alpha-hemolysin translocation ATP-binding protein HlyB [K11004]
* apxIB_1 (BDGGKGIB_01959): Toxin RTX-I translocation ATP-binding protein [K11004]
* apxIB_2 (BDGGKGIB_03508): Toxin RTX-I translocation ATP-binding protein [K11004]
* ltxB (BDGGKGIB_04167): Leukotoxin export ATP-binding protein LtxB [K11004]
* secDF (BDGGKGIB_00372): Protein translocase subunit SecDF [K03072]
* secF (BDGGKGIB_00371): Protein translocase subunit SecF [K03074]
* secE (BDGGKGIB_02063): Protein translocase subunit SecE [K03073]
* BDGGKGIB_02658: hypothetical protein [K03075]
* secY (BDGGKGIB_02641): Protein translocase subunit SecY [K03076]
* yidC (BDGGKGIB_01773): Membrane protein insertase YidC [K03217]
* secA (BDGGKGIB_03972): Protein translocase subunit SecA [K03070; EC 7.4.2.8]
* ftsY (BDGGKGIB_03302): Signal recognition particle receptor FtsY [K03110]
* ffh (BDGGKGIB_01980): Signal recognition particle protein [K03106; EC 3.6.5.4]
* tatAy (BDGGKGIB_02088): Sec-independent protein translocase protein TatAy [K03116]
* tatAd (BDGGKGIB_03179): Sec-independent protein translocase protein TatAd [K03116]
* tatC (BDGGKGIB_00652): Sec-independent protein translocase protein TatC [K03118]

This pathway is Bacterial secretion system - Nodularia sphaerocarpa.
KEGG pathway nsph03070
Class: Environmental Information Processing > Membrane transport

Gram-negative bacteria secrete a wide range of proteins whose functions include biogenesis of organelles, such as pilli and flagella, nutrient acquisition, virulence, and efflux of drugs and other toxins. Six distinct secretion systems have been shown to mediate protein export through the inner and outer membranes of Gram-negative bacteria. These pathways are highly conserved throughout the Gram-negative bacterial species. In Gram-positive bacteria, secreted proteins are commonly translocated across the single membrane by the Sec pathway or the two-arginine (Tat) pathway.
